Pathway: O-Antigen nucleotide sugar biosynthesis - Phoenix dactylifera (date palm)
KEGG pathway pda00541
Organism: Phoenix dactylifera (date palm) (Eukaryotes > Plants > Monocots > Palm family)
Derived from the reference map by orthology, which does not show that the pathway is active here.
Class: Metabolism > Glycan biosynthesis and metabolism

[UDP-L-Rha biosynthesis, UDP-Glc => UDP-L-Rha (module M01021, complete in this genome)]
(1) UDP-glucose => UDP-4-dehydro-6-deoxy-D-glucose. UDP-glucose <=> UDP-4-dehydro-6-deoxy-D-glucose + H2O (R00293, EC 4.2.1.76). Catalysed by UDP-glucose 4,6-dehydratase: 103708634, 103708944, 120107327.
(2) UDP-4-dehydro-6-deoxy-D-glucose <=> UDP-4-keto-rhamnose (R08704, EC 1.1.1.-, 5.1.3.-). Catalysed by 3,5-epimerase/4-reductase: 103696614, 103696615.
(3) UDP-4-keto-rhamnose => UDP-L-rhamnose. UDP-4-keto-rhamnose + NADPH + H+ <=> UDP-L-rhamnose + NADP+ (R08705, EC 1.1.1.-). Catalysed by 3,5-epimerase/4-reductase: 103696614, 103696615.

[GDP-L-Fuc biosynthesis, GDP-Man => GDP-L-Fuc (module M01016, complete in this genome)]
(1) GDP-mannose => GDP-4-dehydro-6-deoxy-D-mannose. GDP-mannose <=> GDP-4-dehydro-6-deoxy-D-mannose + H2O (R00888, EC 4.2.1.47). Catalysed by GDPmannose 4,6-dehydratase: 103700075, 103716331, 120105734.
(2) GDP-4-dehydro-6-deoxy-D-mannose => GDP-L-fucose. GDP-L-fucose + NADP+ <=> GDP-4-dehydro-6-deoxy-D-mannose + NADPH + H+ (R05692, EC 1.1.1.271). Catalysed by GDP-L-fucose synthase: 103707252, 103709802.

[CMP-KDO biosynthesis, ribulose-5P => CMP-KDO (module M00063, partly present)]
(1) D-Ribulose 5-phosphate <=> D-Arabinose 5-phosphate. D-Arabinose 5-phosphate <=> D-Ribulose 5-phosphate (R01530, EC 5.3.1.13). Catalysed by arabinose-5-phosphate isomerase: 103700297, 103716093, 103718817.
(2) D-Arabinose 5-phosphate => 3-Deoxy-D-manno-octulosonate 8-phosphate. 3-Deoxy-D-manno-octulosonate 8-phosphate + Orthophosphate <=> Phosphoenolpyruvate + D-Arabinose 5-phosphate + H2O (R03254, EC 2.5.1.55). Catalysed by 2-dehydro-3-deoxyphosphooctonate aldolase (KDO 8-P synthase): 103701596.
(3) 3-Deoxy-D-manno-octulosonate 8-phosphate => 3-Deoxy-D-manno-octulosonate. Reaction R03350. No gene is listed for this step.
(4) 3-Deoxy-D-manno-octulosonate => CMP-3-deoxy-D-manno-octulosonate. CTP + 3-Deoxy-D-manno-octulosonate <=> Diphosphate + CMP-3-deoxy-D-manno-octulosonate (R03351, EC 2.7.7.38). Catalysed by 3-deoxy-manno-octulosonate cytidylyltransferase (CMP-KDO synthetase): 103720845, 103721698.

[Further reactions]
* UDP-glucose => UDP-glucuronate. UDP-glucose + H2O + 2 NAD+ <=> UDP-glucuronate + 2 NADH + 2 H+ (R00286, EC 1.1.1.22). Catalysed by UDPglucose 6-dehydrogenase: 103695952, 103704461, 103709251, 103718180.
* D-Mannose 1-phosphate <=> GDP-mannose. GTP + D-Mannose 1-phosphate <=> Diphosphate + GDP-mannose (R00885, EC 2.7.7.13). Catalysed by mannose-1-phosphate guanylyltransferase: CYT1 (103697513), 103704127, 103705255, 103714035, 103715691, 103716763, 103723686, 120112737.
* Ferricytochrome b5 => Ferrocytochrome b5. NADH + 2 Ferricytochrome b5 <=> NAD+ + 2 Ferrocytochrome b5 + H+ (R00100, EC 1.6.2.2). Catalysed by cytochrome-b5 reductase: 103696221, 103708772, 103719743, 103720246.
* D-Glucose 1-phosphate <=> UDP-glucose. UTP + D-Glucose 1-phosphate <=> Diphosphate + UDP-glucose (R00289, EC 2.7.7.64, 2.7.7.9). Catalysed by UTP--glucose-1-phosphate uridylyltransferase: UGP2 (103717980); UDP-sugar pyrophosphorylase: USP (103713110); UTP---glucose-1-phosphate uridylyltransferase: UGP3 (103722778).
* N-Acetyl-alpha-D-glucosamine 1-phosphate => UDP-N-acetyl-alpha-D-glucosamine. UTP + N-Acetyl-alpha-D-glucosamine 1-phosphate <=> Diphosphate + UDP-N-acetyl-alpha-D-glucosamine (R00416, EC 2.7.7.23). Catalysed by UDP-N-acetylglucosamine/UDP-N-acetylgalactosamine diphosphorylase: 103714970, 103721250.

[Compounds on the reference map, across all species]
UDP-glucose; UDP-N-acetyl-alpha-D-glucosamine; GDP-mannose; D-Glucose 1-phosphate; CMP-N-acetylneuraminate; UDP-glucuronate; D-Ribulose 5-phosphate; UDP-N-acetyl-D-galactosamine; N-Acetylneuraminate; D-Mannose 6-phosphate; GDP-L-fucose; CDP-glucose; D-Mannose 1-phosphate; N-Acetyl-D-mannosamine; dTDP-4-dehydro-beta-L-rhamnose; dTDP-glucose; Ferricytochrome b5; Ferrocytochrome b5; D-Arabinose 5-phosphate; UDP-N-acetyl-D-mannosamine; 3-Deoxy-D-manno-octulosonate; CDP-4-dehydro-6-deoxy-D-glucose; GDP-4-dehydro-6-deoxy-D-mannose; CDP-abequose; UDP-L-rhamnose; UDP-L-iduronate; GDP-6-deoxy-D-talose; GDP-6-deoxy-D-mannose; dTDP-6-deoxy-beta-L-talose; dTDP-L-rhamnose; N-Glycoloyl-neuraminate; CDP-3,6-dideoxy-D-glucose; CDP-3,6-dideoxy-D-mannose; CMP-N-glycoloylneuraminate; UDP-4-dehydro-6-deoxy-D-glucose; CMP-3-deoxy-D-manno-octulosonate; N-Acetyl-D-mannosamine 6-phosphate; dTDP-4-amino-4,6-dideoxy-D-glucose; CDP-4-dehydro-3,6-dideoxy-D-glucose; dTDP-4-amino-4,6-dideoxy-D-galactose; 3-Deoxy-D-manno-octulosonate 8-phosphate; N-Acetyl-alpha-D-glucosamine 1-phosphate; UDP-N-acetyl-2-amino-2-deoxy-D-glucuronate; UDP-2-acetamido-4-dehydro-2,6-dideoxyglucose; UDP-2-acetamido-4-amino-2,4,6-trideoxy-alpha-D-glucose; Sedoheptulose 7-phosphate; dTDP-4-acetamido-4,6-dideoxy-D-glucose; UDP-N-acetyl-D-mannosaminouronate; N-Acetylneuraminate 9-phosphate; ADP-D-glycero-beta-D-manno-heptose; ADP-L-glycero-beta-D-manno-heptose; dTDP-D-fucose; D-glycero-beta-D-manno-Heptose 7-phosphate; D-glycero-beta-D-manno-Heptose 1-phosphate; D-glycero-beta-D-manno-Heptose 1,7-bisphosphate; dTDP-4-oxo-6-deoxy-D-glucose; dTDP-3-oxo-6-deoxy-D-glucose; dTDP-3-amino-3,6-dideoxy-D-glucose; UDP-N-acetyl-D-galactosaminuronic acid; UDP-L-Ara4N; UDP-L-Ara4FN; UDP-L-Ara4O; Undecaprenyl phosphate alpha-L-Ara4FN; Undecaprenyl phosphate alpha-L-Ara4N; CDP-4-dehydro-3,6-dideoxy-D-glucose epimer; CDP-ascarylose; UDP-4-keto-rhamnose; UDP-2,3-diacetamido-2,3-dideoxy-alpha-D-glucuronate; UDP-2,3-diacetamido-2,3-dideoxy-alpha-D-mannuronate; UDP-2-acetamido-2,6-dideoxy-beta-L-arabino-hexos-4-ulose; D-glycero-alpha-D-manno-Heptose 7-phosphate; D-glycero-alpha-D-manno-Heptose 1,7-bisphosphate; D-glycero-alpha-D-manno-Heptose 1-phosphate; GDP-D-glycero-alpha-D-manno-heptose; dTDP-3-amino-3,6-dideoxy-alpha-D-galactopyranose; dTDP-3-dehydro-6-deoxy-alpha-D-galactopyranose; UDP-4-amino-4,6-dideoxy-N-acetyl-beta-L-altrosamine; UDP-2,4-bis(acetamido)-2,4,6-trideoxy-beta-L-altropyranose; 2,4-Bis(acetamido)-2,4,6-trideoxy-beta-L-altropyranose; Pseudaminic acid; CMP-pseudaminic acid; dTDP-3-acetamido-3,6-dideoxy-alpha-D-galactopyranose; UDP-N,N'-diacetylbacillosamine; UDP-2-acetamido-3-amino-2,3-dideoxy-alpha-D-glucuronate; UDP-2-acetamido-2-deoxy-alpha-D-ribo-hex-3-uluronate; dTDP-4-acetamido-4,6-dideoxy-alpha-D-galactose; N,N'-Diacetyllegionaminate; CMP-N,N'-diacetyllegionaminate; 2,4-Diacetamido-2,4,6-trideoxy-D-mannopyranose; GDP-4-dehydro-3,6-dideoxy-alpha-D-mannose; GDP-beta-L-colitose; GDP-4-amino-4,6-dideoxy-alpha-D-mannose; GDP-4-acetamido-4,6-dideoxy-alpha-D-mannose; dTDP-alpha-D-fucofuranose; UDP-2-acetamido-2,6-dideoxy-beta-L-talose; UDP-2-acetamido-2,6-dideoxy-beta-L-lyxo-4-hexulose; UDP-N-acetyl-beta-L-fucosamine; 3-Deoxy-D-glycero-D-galacto-non-2-ulopyranosonate; 3-Deoxy-D-glycero-D-galacto-non-2-ulopyranosonate 9-phosphate; CMP-3-deoxy-D-glycero-D-galacto-non-2-ulopyranosonate; UDP-2-acetamido-2-deoxy-alpha-D-galacturonamide; UDP-2,3-dideoxy-2-acetamido-3-acetamidino-alpha-D-mannuronic acid; UDP-2-acetamido-4-(D-alanylamino)-2,4,6-trideoxy-alpha-D-glucopyranose; UDP-2-acetamido-4-(D-alanylamino)-2,4,6-trideoxy-alpha-D-mannopyranose; 2-Acetamido-4-(D-alanylamino)-2,4,6-trideoxy-D-mannopyranose; 5-N-Acetyl-7-N-(D-alanyl)-legionaminic acid; CMP-5-N-acetyl-7-N-(D-alanyl)-legionaminic acid; UDP-2,4-diacetamido-2,4,6-trideoxy-beta-L-idose; UDP-2,4-diacetamido-2,4,6-trideoxy-beta-L-gulose; 2,4-Diacetamido-2,4,6-trideoxy-beta-L-gulose; 5,7-Diacetamido-3,5,7,9-tetradeoxy-L-glycero-D-galacto-non-2-ulosonic acid; CMP-5,7-diacetamido-3,5,7,9-tetradeoxy-L-glycero-D-galacto-non-2-ulosonic acid; dTDP-3-acetamido-3,6-dideoxy-alpha-D-glucose; UDP-2-acetamido-2,6-dideoxy-beta-L-mannose; UDP-2-acetamido-2,6-dideoxy-beta-L-glucose; UDP-2-acetamido-2,6-dideoxy-alpha-D-galactose; UDP-2-acetamido-2,6-dideoxy-alpha-D-glucose; UDP-2,6-dideoxy-2-acetamidino-beta-L-galactose; UDP-4-amino-4,6-dideoxy-N-acetyl-beta-L-idosamine; GDP-N-formyl-alpha-D-perosamine; UDP-2-acetamido-4-amino-2,4,6-trideoxy-D-galactose; UDP-2-acetamido-2-deoxy-L-altruronic acid; UDP-N-acetyl-alpha-D-xylosamine; UDP-yelosamine

[Modules complete in this genome]
* GDP-L-Fuc biosynthesis, GDP-Man => GDP-L-Fuc (M01016)
* UDP-L-Rha biosynthesis, UDP-Glc => UDP-L-Rha (M01021)

[Related pathways]
* Pentose phosphate pathway; Fructose and mannose metabolism; Amino sugar and nucleotide sugar metabolism; Lipopolysaccharide biosynthesis
